Glycerol degradation via glycerol kinase pathway in Olsenella porci

Class: Polyol metabolism. Proteins placed by automatic annotation (unreviewed entries).

Sub-pathway: sn-glycerol 3-phosphate from glycerol
Step 1 of 1: glycerol kinase (EC 2.7.1.30). Genes: glpK (FYJ68_06290, A0A6N7XEF3)
  glycerol + ATP = sn-glycerol 3-phosphate + ADP + H(+) [RHEA:21644]
